Organism: Streptomyces griseoluteus. Proteins placed by automatic annotation (unreviewed entries).

Sub-pathway: 2-amino-4-hydroxy-6-hydroxymethyl-7,8-dihydropteridine diphosphate from 7,8-dihydroneopterin triphosphate
Step 3 of 4: dihydroneopterin aldolase (EC 4.1.2.25). Genes: folB (E5082_14400, A0A4Z1DNQ0)
  7,8-dihydroneopterin = 6-hydroxymethyl-7,8-dihydropterin + glycolaldehyde [RHEA:10540]
Step 4 of 4: 2-amino-4-hydroxy-6-hydroxymethyldihydropteridine diphosphokinase (EC 2.7.6.3). Genes: folK (E5082_14395, A0A4Z1DKM0)
  6-hydroxymethyl-7,8-dihydropterin + ATP = (7,8-dihydropterin-6-yl)methyl diphosphate + AMP + H(+) [RHEA:11412]

Sub-pathway: 7,8-dihydrofolate from 2-amino-4-hydroxy-6-hydroxymethyl-7,8-dihydropteridine diphosphate and 4-aminobenzoate
Step 1 of 2: dihydropteroate synthase (EC 2.5.1.15). Genes: folP (E5082_14410, A0A4Z1DLU9)
  (7,8-dihydropterin-6-yl)methyl diphosphate + 4-aminobenzoate = 7,8-dihydropteroate + diphosphate [RHEA:19949]

Not placed at a step:
Other members. Genes: folP (E5082_02680, A0A4Z1DPC9)

Pathway: tetrahydrofolate biosynthesis (cofactor biosynthesis) in Streptomyces griseoluteus.
